A KEGG organism pathway
Organism: Ursus arctos (brown bear) (Eukaryotes > Animals > Mammals > Carnivora)
Derived from the reference map by orthology, which does not show that the pathway is active here.

## Interactions and regulation (reference wiring, genes placed by orthology)
- TNF activates TNFRSF1A.
- TNFRSF1A activates NSMAF and TRADD.
- TRADD activates TRAF2/113248591 [TRAF2].
- TRAF2/113248591 [TRAF2] indirectly activates SPHK2/SPHK1.
- NSMAF activates SMPD2.
- Peroxynitrite indirectly activates SMPD1.
- Adenosine activates ADORA1 group (ADORA1, BDKRB2, OPRD1, 113244439 [ADORA3]).
- ADORA1 group activates GNAI3/GNAI2/GNAI1.
- GNAI3/GNAI2/GNAI1 activates PLCB2 group (PLCB2, PLCB3, PLCB1, PLCB4).
- PLCB2 group indirectly activates PRKCE.
- PRKCE activates SPHK2/SPHK1.
- FCER1A group (FCER1A, MS4A2, FCER1G, 113249061 [MS4A2], 113249063 [MS4A2], 130544634 [MS4A2], 130544635 [MS4A2]) binds FYN.
- FYN activates GAB2.
- GAB2 activates PIK3CB group (PIK3CB, PIK3CA, PIK3CD, PIK3R3, PIK3R1, PIK3R2).
- PIK3CB group activates Phosphatidylinositol-3,4,5-trisphosphate.
- Phosphatidylinositol-3,4,5-trisphosphate activates PLD1/PLD2.
- PLD1/PLD2 activates SPHK2/SPHK1.
- N-Acylsphingosine activates CTSD, MAP3K5, PRKCZ and PPP2CA group (PPP2CA, PPP2CB, PPP2R1A, PPP2R1B, PPP2R2D, PPP2R2B, PPP2R2C, PPP2R2A, PPP2R3A, PPP2R3C, PPP2R5B, PPP2R5E, PPP2R5D, PPP2R5A, PPP2R5C, 113240812 [PPP2R3], 113250050 [PPP2R3], 113250051 [PPP2R3], 130541819 [PPP2R3], 113246276 [PPP2R5]).
- MAP3K5 activates MAPK8/MAPK9/MAPK10 and MAPK11 group (MAPK11, MAPK12, MAPK14, MAPK13).
- MAPK11 group indirectly activates BAX.
- MAPK11 group inhibits AKT2/AKT3/AKT1.
- AKT2/AKT3/AKT1 activates BCL2.
- BCL2 binds TP53.
- MAPK8/MAPK9/MAPK10 indirectly activates BAX.
- CTSD indirectly activates BID.
- BID activates BAX.
- PRKCZ inhibits AKT2/AKT3/AKT1.
- PPP2CA group inhibits AKT2/AKT3/AKT1 and BCL2 by dephosphorylation.
- KNG1 activates ADORA1 group.
- MAPK1/MAPK3 activates SPHK2/SPHK1.
- Sphingosine 1-phosphate activates S1PR1, S1PR2, S1PR3, S1PR4 and S1PR5.
- S1PR2 activates GNAI3/GNAI2/GNAI1, GNAQ and GNA12/GNA13.
- GNAI3/GNAI2/GNAI1 activates HRAS group (HRAS, KRAS, NRAS, 113257418 [HRAS]) and PIK3CB group.
- HRAS group activates RAF1.
- RAF1 activates MAP2K1/MAP2K2 by phosphorylation.
- MAP2K1/MAP2K2 activates MAPK1/MAPK3 by phosphorylation.
- PIK3CB group activates RAC1/RAC2/RAC3.
- Phosphatidylinositol-3,4,5-trisphosphate activates PDPK1.
- PDPK1 activates AKT2/AKT3/AKT1.
- AKT2/AKT3/AKT1 activates NOS3 by phosphorylation.
- NOS3 activates Nitric oxide.
- PLCB2 group activates D-myo-Inositol 1,4,5-trisphosphate and Diacylglycerol.
- Diacylglycerol activates PRKCA/PRKCB/PRKCG.
- GNAQ activates PLCB2 group.
- GNA12/GNA13 activates RHOA.
- RHOA activates ROCK1/ROCK2.
- ROCK1/ROCK2 activates PTEN and NFKB1/RELA.
- S1PR1 activates GNAI3/GNAI2/GNAI1.
- S1PR5 activates GNAI3/GNAI2/GNAI1 and GNA12/GNA13.
- S1PR3 activates GNAI3/GNAI2/GNAI1, GNAQ and GNA12/GNA13.
- S1PR4 activates GNAI3/GNAI2/GNAI1 and GNA12/GNA13.

## Genes
- SPTLC3 (113258333): serine palmitoyltransferase 3 isoform X1 [K00654; EC 2.3.1.50]
- SPTLC1 (113270142): serine palmitoyltransferase 1 [K00654; EC 2.3.1.50]
- SPTLC2 (113270285): serine palmitoyltransferase 2 [K00654; EC 2.3.1.50]
- PIK3CB (113253989): phosphatidylinositol 4,5-bisphosphate 3-kinase catalytic subunit beta isoform isoform X1 [K00922; EC 2.7.1.153]
- PIK3CA (113254799): phosphatidylinositol 4,5-bisphosphate 3-kinase catalytic subunit alpha isoform [K00922; EC 2.7.1.153]
- PIK3CD (113270537): phosphatidylinositol 4,5-bisphosphate 3-kinase catalytic subunit delta isoform isoform X1 [K00922; EC 2.7.1.153]
- PTEN (113258976): phosphatidylinositol 3,4,5-trisphosphate 3-phosphatase and dual-specificity protein phosphatase PTEN isoform X1 [K01110; EC 3.1.3.16, 3.1.3.48, 3.1.3.67]
- PLD1 (113255060): phospholipase D1 isoform X1 [K01115; EC 3.1.4.4]
- PLD2 (113271085): phospholipase D2 [K01115; EC 3.1.4.4]
- CTSD (113243953): cathepsin D [K01379; EC 3.4.23.5]
- ACER1 (113242871): alkaline ceramidase 1 isoform X1 [K01441; EC 3.5.1.23]
- ACER2 (113260589): alkaline ceramidase 2 isoform X1 [K01441; EC 3.5.1.23]
- SGPL1 (113259146): sphingosine-1-phosphate lyase 1 [K01634; EC 4.1.2.27]
- BAX (113243322): apoptosis regulator BAX isoform X1 [K02159]
- BCL2 (113253490): apoptosis regulator Bcl-2 isoform X3 [K02161]
- NFKB1 (113263101): nuclear factor NF-kappa-B p105 subunit isoform X3 [K02580]
- PIK3R3 (113254730): phosphatidylinositol 3-kinase regulatory subunit gamma isoform X2 [K02649]
- PIK3R1 (113255266): phosphatidylinositol 3-kinase regulatory subunit alpha isoform X1 [K02649]
- PIK3R2 (113256705): phosphatidylinositol 3-kinase regulatory subunit beta [K02649]
- PRKCA (113265250): protein kinase C alpha type isoform X2 [K02677; EC 2.7.11.13]
- 113257418: GTPase HRas-like [K02833]
- HRAS (125282300): GTPase HRas isoform X1 [K02833]
- TNF (113243711): tumor necrosis factor [K03156]
- TNFRSF1A (113257988): tumor necrosis factor receptor superfamily member 1A isoform X1 [K03158]
- TRADD (113252355): tumor necrosis factor receptor type 1-associated DEATH domain protein isoform X1 [K03171]
- 113248591: TNF receptor-associated factor 2 isoform X1 [K03173; EC 2.3.2.27]
- TRAF2 (113248645): TNF receptor-associated factor 2 isoform X3 [K03173; EC 2.3.2.27]
- PPP2R1A (113247257): serine/threonine-protein phosphatase 2A 65 kDa regulatory subunit A alpha isoform isoform X1 [K03456]
- PPP2R1B (113260072): serine/threonine-protein phosphatase 2A 65 kDa regulatory subunit A beta isoform isoform X1 [K03456]
- KNG1 (113253918): kininogen-1 isoform X1 [K03898]
- BDKRB2 (113267297): B2 bradykinin receptor [K03916]
- OPRD1 (113268403): delta-type opioid receptor [K04213]
- ADORA1 (113242522): adenosine receptor A1 isoform X2 [K04265]
- 113244439: adenosine receptor A3 [K04268]
- S1PR1 (113254338): sphingosine 1-phosphate receptor 1 [K04288]
- S1PR3 (113270121): sphingosine 1-phosphate receptor 3 [K04290]
- S1PR2 (113242976): sphingosine 1-phosphate receptor 2 [K04292]
- S1PR4 (113242777): sphingosine 1-phosphate receptor 4 [K04293]
- S1PR5 (113242990): sphingosine 1-phosphate receptor 5 [K04295]
- GNA12 (113267979): guanine nucleotide-binding protein subunit alpha-12 [K04346]
- PPP2R2D (113252071): serine/threonine-protein phosphatase 2A 55 kDa regulatory subunit B delta isoform isoform X1 [K04354]
- PPP2R2B (113255341): serine/threonine-protein phosphatase 2A 55 kDa regulatory subunit B beta isoform isoform X1 [K04354]
- PPP2R2C (113266692): protein phosphatase 2, regulatory subunit B, gamma isoform X1 [K04354]
- PPP2R2A (113269966): serine/threonine-protein phosphatase 2A 55 kDa regulatory subunit B alpha isoform isoform X1 [K04354]
- RAF1 (113257190): RAF proto-oncogene serine/threonine-protein kinase isoform X2 [K04366; EC 2.7.11.1]
- MAP2K1 (113240885): dual specificity mitogen-activated protein kinase kinase 1 isoform X1 [K04368; EC 2.7.12.2]
- MAP2K2 (113242822): dual specificity mitogen-activated protein kinase kinase 2 [K04369; EC 2.7.12.2]
- MAPK1 (113247020): mitogen-activated protein kinase 1 [K04371; EC 2.7.11.24]
- MAPK3 (113267646): LOW QUALITY PROTEIN: mitogen-activated protein kinase 3 [K04371; EC 2.7.11.24]
- PPP2CA (113261737): serine/threonine-protein phosphatase 2A catalytic subunit alpha isoform [K04382; EC 3.1.3.16]
- PPP2CB (113262137): serine/threonine-protein phosphatase 2A catalytic subunit beta isoform [K04382; EC 3.1.3.16]
- RAC1 (113267943): ras-related C3 botulinum toxin substrate 1 isoform X2 [K04392]
- MAP3K5 (113259481): mitogen-activated protein kinase kinase kinase 5 [K04426; EC 2.7.11.25]
- MAPK8 (113243106): mitogen-activated protein kinase 8 isoform X2 [K04440; EC 2.7.11.24]
- MAPK9 (113261548): mitogen-activated protein kinase 9 isoform X1 [K04440; EC 2.7.11.24]
- MAPK10 (113263180): mitogen-activated protein kinase 10 isoform X1 [K04440; EC 2.7.11.24]
- MAPK11 (113241613): mitogen-activated protein kinase 11 [K04441; EC 2.7.11.24]
- MAPK12 (113241615): mitogen-activated protein kinase 12 [K04441; EC 2.7.11.24]
- MAPK14 (113243852): mitogen-activated protein kinase 14 isoform X1 [K04441; EC 2.7.11.24]
- MAPK13 (113243854): mitogen-activated protein kinase 13 [K04441; EC 2.7.11.24]
- TP53 (113271152): cellular tumor antigen p53 isoform X1 [K04451]
- AKT2 (113243572): RAC-beta serine/threonine-protein kinase isoform X2 [K04456; EC 2.7.11.1]
- AKT3 (113262966): RAC-gamma serine/threonine-protein kinase isoform X1 [K04456; EC 2.7.11.1]
- AKT1 (113267192): RAC-alpha serine/threonine-protein kinase isoform X1 [K04456; EC 2.7.11.1]
- RHOA (113256876): transforming protein RhoA [K04513]
- ROCK1 (113253267): rho-associated protein kinase 1 isoform X1 [K04514; EC 2.7.11.39]
- GNAI3 (113244920): guanine nucleotide-binding protein G(i) subunit alpha-3 [K04630]
- GNAI2 (113256902): guanine nucleotide-binding protein G(i) subunit alpha-2 [K04630]
- GNAI1 (113259201): guanine nucleotide-binding protein G(i) subunit alpha-1 [K04630]
- GNAQ (113269831): guanine nucleotide-binding protein G(q) subunit alpha [K04634]
- GNA13 (113265242): guanine nucleotide-binding protein subunit alpha-13 [K04639]
- CERS1 (113256735): ceramide synthase 1 [K04710; EC 2.3.1.299]
- DEGS1 (113262903): sphingolipid delta(4)-desaturase DES1 [K04712; EC 1.14.19.17, 1.14.18.5]
- DEGS2 (113267276): sphingolipid delta(4)-desaturase/C4-monooxygenase DES2 isoform X1 [K04712; EC 1.14.19.17, 1.14.18.5]
- SGMS2 (113255540): phosphatidylcholine:ceramide cholinephosphotransferase 2 [K04714; EC 2.7.8.27, 2.7.8.48, 3.1.4.62]
- SGMS1 (113258982): phosphatidylcholine:ceramide cholinephosphotransferase 1 [K04714; EC 2.7.8.27, 2.7.8.48, 3.1.4.62]
- SGPP1 (113246334): sphingosine-1-phosphate phosphatase 1 isoform X1 [K04716; EC 3.1.3.114]
- SGPP2 (113250408): sphingosine-1-phosphate phosphatase 2 [K04717; EC 3.1.3.114]
- SPHK2 (113243339): sphingosine kinase 2 isoform X1 [K04718; EC 2.7.1.91]
- SPHK1 (113244597): sphingosine kinase 1 isoform X1 [K04718; EC 2.7.1.91]
- BID (113258065): BH3-interacting domain death agonist [K04726]
- RELA (113244102): LOW QUALITY PROTEIN: transcription factor p65 [K04735]
- ABCC1 (113270755): multidrug resistance-associated protein 1 isoform X1 [K05665; EC 7.6.2.3]
- FYN (113264721): tyrosine-protein kinase Fyn isoform X1 [K05703; EC 2.7.10.2]
- PLCB2 (113242038): 1-phosphatidylinositol 4,5-bisphosphate phosphodiesterase beta-2 isoform X1 [K05858; EC 3.1.4.11]
- PLCB3 (113244175): 1-phosphatidylinositol 4,5-bisphosphate phosphodiesterase beta-3 [K05858; EC 3.1.4.11]
- PLCB1 (113258243): 1-phosphatidylinositol 4,5-bisphosphate phosphodiesterase beta-1 isoform X1 [K05858; EC 3.1.4.11]
- PLCB4 (113258346): 1-phosphatidylinositol 4,5-bisphosphate phosphodiesterase beta-4 [K05858; EC 3.1.4.11]
- PDPK1 (113245405): 3-phosphoinositide-dependent protein kinase 1 isoform X2 [K06276; EC 2.7.11.1]
- KRAS (113257792): GTPase KRas isoform X1 [K07827]
- NRAS (113244394): GTPase NRas isoform X2 [K07828]
- RAC2 (113241811): ras-related C3 botulinum toxin substrate 2 [K07860]
- RAC3 (113244670): ras-related C3 botulinum toxin substrate 3 isoform X1 [K07861]
- FCER1G (113246719): high affinity immunoglobulin epsilon receptor subunit gamma [K07983]
- FCER1A (113246733): high affinity immunoglobulin epsilon receptor subunit alpha [K08089]
- 113249061: membrane-spanning 4-domains subfamily A member 3-like [K08090]
- 113249063: membrane-spanning 4-domains subfamily A member 3-like [K08090]
- MS4A2 (113249070): high affinity immunoglobulin epsilon receptor subunit beta [K08090]
- 130544634: membrane-spanning 4-domains subfamily A member 4D-like [K08090]
- 130544635: high affinity immunoglobulin epsilon receptor subunit beta-like [K08090]
- GAB2 (113269369): GRB2-associated-binding protein 2 isoform X1 [K08091]
- 113240812: serine/threonine-protein phosphatase 2A regulatory subunit B'' subunit beta-like [K11583]
- 113250050: serine/threonine-protein phosphatase 2A regulatory subunit B'' subunit beta-like [K11583]
- 113250051: serine/threonine-protein phosphatase 2A regulatory subunit B'' subunit beta-like [K11583]
- PPP2R3A (113253964): serine/threonine-protein phosphatase 2A regulatory subunit B'' subunit alpha isoform X1 [K11583]
- PPP2R3C (113266124): serine/threonine-protein phosphatase 2A regulatory subunit B'' subunit gamma isoform X1 [K11583]
- 130541819: serine\/threonine-protein phosphatase 2A regulatory subunit B'' subunit beta isoform X1 [K11583]
- PPP2R5B (113244148): serine/threonine-protein phosphatase 2A 56 kDa regulatory subunit beta isoform isoform X1 [K11584]
- 113246276: serine/threonine-protein phosphatase 2A 56 kDa regulatory subunit epsilon isoform isoform X1 [K11584]
- PPP2R5E (113246356): serine/threonine-protein phosphatase 2A 56 kDa regulatory subunit epsilon isoform isoform X1 [K11584]
- PPP2R5D (113261281): serine/threonine-protein phosphatase 2A 56 kDa regulatory subunit delta isoform [K11584]
- PPP2R5A (113262671): serine/threonine-protein phosphatase 2A 56 kDa regulatory subunit alpha isoform isoform X1 [K11584]
- PPP2R5C (113267251): serine/threonine-protein phosphatase 2A 56 kDa regulatory subunit gamma isoform isoform X2 [K11584]
- ASAH1 (113262148): acid ceramidase [K12348; EC 3.5.1.23]
- ASAH2 (113259272): neutral ceramidase isoform X1 [K12349; EC 3.5.1.23]
- SMPD1 (113245851): sphingomyelin phosphodiesterase [K12350; EC 3.1.4.12]
- SMPD2 (113264749): sphingomyelin phosphodiesterase 2 [K12351; EC 3.1.4.12]
- NOS3 (113241474): nitric oxide synthase, endothelial isoform X2 [K13242; EC 1.14.13.39]
- ROCK2 (113269955): rho-associated protein kinase 2 [K17388; EC 2.7.11.39]
- PRKCE (113246159): protein kinase C epsilon type [K18050; EC 2.7.11.13]
- PRKCZ (113270615): protein kinase C zeta type isoform X1 [K18952; EC 2.7.11.13]
- NSMAF (113268076): factor associated with neutral sphingomyelinase activation [K18953]
- PRKCB (113267584): protein kinase C beta type isoform X1 [K19662; EC 2.7.11.13]
- PRKCG (113247385): protein kinase C gamma type [K19663; EC 2.7.11.13]
- CERS6 (113250813): ceramide synthase 6 [K23727; EC 2.3.1.291]
- CERS5 (113257628): ceramide synthase 5 isoform X1 [K23727; EC 2.3.1.291]
- CERS2 (113246156): ceramide synthase 2 [K24621; EC 2.3.1.297]
- CERS3 (113263637): ceramide synthase 3 [K24622; EC 2.3.1.297, 2.3.1.298]
- SPTSSB (113254154): serine palmitoyltransferase small subunit [K26384]
- SPTSSA (113266116): serine palmitoyltransferase small subunit [K26384]

Name of this pathway: Sphingolipid signaling pathway - Ursus arctos (brown bear)
KEGG pathway uah04071
Class: Environmental Information Processing > Signal transduction

Sphingomyelin (SM) and its metabolic products are now known to have second messenger functions in a variety of cellular signaling pathways. Particularly, the sphingolipid metabolites, ceramide (Cer) and sphingosine-1-phosphate (S1P), have emerged as a new class of potent bioactive molecules. Ceramide can be generated de novo or by hydrolysis of membrane sphingomyelin by sphingomyelinase (SMase). Ceramide is subsequently metabolized by ceramidase to generate sphingosine (Sph) which in turn produces S1P through phosphorylation by sphingosine kinases 1 and 2 (SphK1, 2). Both ceramide and S1P regulate cellular responses to stress, with generally opposing effects. S1P functions as a growth and survival factor, acting as a ligand for a family of G protein-coupled receptors, whereas ceramide activates intrinsic and extrinsic apoptotic pathways through receptor-independent mechanisms.
